LOC104802475 targets
Tarenaya hassleriana, PlantRegMap

Product: GATA transcription factor 4
Method: promoter scan with the factor's binding motif, no further support

Genes with the motif in their promoter (521):
LOC104798427, LOC104798471, LOC104798514, LOC104798549, LOC104798568, LOC104798581, LOC104798644, LOC104798701, LOC104798737, LOC104798754, LOC104798817, LOC104798830, LOC104798831, LOC104798953, LOC104799023, LOC104799099, LOC104799138, LOC104799157, LOC104799217, LOC104799341, LOC104799351, LOC104799352, LOC104799443, LOC104799472, LOC104799491,
LOC104799518, LOC104799566, LOC104799575, LOC104799658, LOC104799677, LOC104799709, LOC104799744, LOC104799861, LOC104799900, LOC104799918, LOC104799954, LOC104799965, LOC104799985, LOC104800025, LOC104800100, LOC104800160, LOC104800161, LOC104800210, LOC104800327, LOC104800328, LOC104800356, LOC104800378, LOC104800379, LOC104800389, LOC104800398,
LOC104800484, LOC104800594, LOC104800643, LOC104800645, LOC104800797, LOC104800837, LOC104800839, LOC104800855, LOC104800859, LOC104800875, LOC104800876, LOC104800912, LOC104800968, LOC104800981, LOC104801033, LOC104801103, LOC104801137, LOC104801169, LOC104801223, LOC104801616, LOC104801694, LOC104801724, LOC104801866, LOC104801867, LOC104801873,
LOC104801878, LOC104802171, LOC104802209, LOC104802288, LOC104802394, LOC104802434, LOC104802440, LOC104802584, LOC104802611, LOC104802628, LOC104802706, LOC104802872, LOC104802892, LOC104802894, LOC104802933, LOC104802935, LOC104802966, LOC104802968, LOC104803059, LOC104803084, LOC104803104, LOC104803248, LOC104803250, LOC104803251, LOC104803278,
LOC104803299, LOC104803326, LOC104803407, LOC104803413, LOC104803587, LOC104803594, LOC104803613, LOC104803714, LOC104803834, LOC104803879, LOC104804018, LOC104804026, LOC104804144, LOC104804212, LOC104804318, LOC104804455, LOC104804470, LOC104804633, LOC104804716, LOC104804755, LOC104804784, LOC104804785, LOC104804846, LOC104804933, LOC104805029,
LOC104805030, LOC104805140, LOC104805147, LOC104805216, LOC104805257, LOC104805336, LOC104805337, LOC104805384, LOC104805419, LOC104805421, LOC104805477, LOC104805558, LOC104805559, LOC104805760, LOC104805812, LOC104805813, LOC104805861, LOC104805891, LOC104805895, LOC104805955, LOC104805968, LOC104806155, LOC104806182, LOC104806224, LOC104806266,
LOC104806283, LOC104806291, LOC104806386, LOC104806447, LOC104806510, LOC104806570, LOC104806794, LOC104806839, LOC104806867, LOC104807019, LOC104807034, LOC104807077, LOC104807245, LOC104807535, LOC104807561, LOC104807581, LOC104807627, LOC104807796, LOC104807821, LOC104807867, LOC104807894, LOC104807985, LOC104808006, LOC104808138, LOC104808253,
LOC104808254, LOC104808276, LOC104808349, LOC104808371, LOC104808400, LOC104808403, LOC104808430, LOC104808466, LOC104808485, LOC104808536, LOC104808576, LOC104808673, LOC104808781, LOC104808834, LOC104808901, LOC104808913, LOC104808975, LOC104809010, LOC104809011, LOC104809049, LOC104809052, LOC104809125, LOC104809131, LOC104809190, LOC104809216,
LOC104809437, LOC104809467, LOC104809469, LOC104809490, LOC104809511, LOC104809538, LOC104809739, LOC104809767, LOC104809804, LOC104809882, LOC104809930, LOC104809980, LOC104809990, LOC104810017, LOC104810046, LOC104810087, LOC104810098, LOC104810121, LOC104810122, LOC104810175, LOC104810187, LOC104810191, LOC104810208, LOC104810349, LOC104810425,
LOC104810431, LOC104810449, LOC104810454, LOC104810502, LOC104810580, LOC104810581, LOC104810638, LOC104810854, LOC104810910, LOC104811201, LOC104811229, LOC104811286, LOC104811338, LOC104811540, LOC104811611, LOC104811614, LOC104811631, LOC104811716, LOC104811731, LOC104811837, LOC104811878, LOC104811951, LOC104811990, LOC104812018, LOC104812032,
LOC104812034, LOC104812051, LOC104812146, LOC104812322, LOC104812375, LOC104812629, LOC104812630, LOC104812722, LOC104812725, LOC104812739, LOC104812760, LOC104812806, LOC104812807, LOC104812822, LOC104812888, LOC104812899, LOC104812984, LOC104813014, LOC104813015, LOC104813032, LOC104813079, LOC104813081, LOC104813270, LOC104813421, LOC104813500,
LOC104813502, LOC104813522, LOC104813541, LOC104813767, LOC104813955, LOC104813956, LOC104813957, LOC104814059, LOC104814060, LOC104814116, LOC104814152, LOC104814300, LOC104814326, LOC104814424, LOC104814455, LOC104814482, LOC104814545, LOC104814586, LOC104814647, LOC104814709, LOC104814742, LOC104814847, LOC104814947, LOC104814949, LOC104814967,
LOC104814981, LOC104815002, LOC104815122, LOC104815203, LOC104815256, LOC104815303, LOC104815393, LOC104815417, LOC104815418, LOC104815483, LOC104815514, LOC104815584, LOC104815625, LOC104815645, LOC104815691, LOC104815714, LOC104815778, LOC104816014, LOC104816025, LOC104816056, LOC104816103, LOC104816109, LOC104816118, LOC104816122, LOC104816335,
LOC104816432, LOC104816434, LOC104816461, LOC104816468, LOC104816623, LOC104816656, LOC104816671, LOC104816675, LOC104816706, LOC104816785, LOC104816858, LOC104816886, LOC104816979, LOC104817243, LOC104817381, LOC104817444, LOC104817446, LOC104817514, LOC104817549, LOC104817552, LOC104817728, LOC104817833, LOC104817878, LOC104817891, LOC104817996,
LOC104818030, LOC104818032, LOC104818053, LOC104818182, LOC104818193, LOC104818278, LOC104818332, LOC104818462, LOC104818520, LOC104818586, LOC104818637, LOC104818643, LOC104818697, LOC104818698, LOC104818796, LOC104818897, LOC104819017, LOC104819165, LOC104819318, LOC104819377, LOC104819447, LOC104819545, LOC104819665, LOC104819686, LOC104819702,
LOC104819716, LOC104819792, LOC104819870, LOC104819888, LOC104819911, LOC104819933, LOC104819941, LOC104820271, LOC104820289, LOC104820292, LOC104820337, LOC104820403, LOC104820495, LOC104820502, LOC104820671, LOC104820683, LOC104820844, LOC104820934, LOC104821004, LOC104821006, LOC104821058, LOC104821112, LOC104821187, LOC104821301, LOC104821307,
LOC104821308, LOC104821383, LOC104821596, LOC104821613, LOC104821820, LOC104821849, LOC104821860, LOC104821889, LOC104821895, LOC104821913, LOC104821917, LOC104822009, LOC104822033, LOC104822034, LOC104822065, LOC104822140, LOC104822142, LOC104822148, LOC104822191, LOC104822258, LOC104822336, LOC104822345, LOC104822445, LOC104822595, LOC104822670,
LOC104822678, LOC104822914, LOC104822998, LOC104823032, LOC104823102, LOC104823110, LOC104823227, LOC104823321, LOC104823363, LOC104823393, LOC104823409, LOC104823437, LOC104823474, LOC104823475, LOC104823619, LOC104823704, LOC104823802, LOC104823896, LOC104823908, LOC104823928, LOC104823930, LOC104823979, LOC104823981, LOC104824037, LOC104824062,
LOC104824189, LOC104824247, LOC104824301, LOC104824360, LOC104824369, LOC104824394, LOC104824454, LOC104824505, LOC104824617, LOC104824761, LOC104824884, LOC104824959, LOC104825004, LOC104825147, LOC104825212, LOC104825283, LOC104825290, LOC104825374, LOC104825450, LOC104825506, LOC104825517, LOC104825531, LOC104825547, LOC104825548, LOC104825617,
LOC104825662, LOC104825674, LOC104825695, LOC104825756, LOC104825781, LOC104825785, LOC104825926, LOC104825927, LOC104826075, LOC104826211, LOC104826212, LOC104826460, LOC104826462, LOC104826476, LOC104826486, LOC104826487, LOC104826520, LOC104826616, LOC104826706, LOC104826721, LOC104826727, LOC104826741, LOC104826765, LOC104826899, LOC104826903,
LOC104827014, LOC104827160, LOC104827203, LOC104827204, LOC104827217, LOC104827257, LOC104827507, LOC104827688, TRNAA-UGC, TRNAD-GUC, TRNAF-GAA, TRNAG-CCC, TRNAG-GCC, TRNAI-AAU, TRNAM-CAU, TRNAP-AGG, TRNAP-CGG, TRNAP-UGG, TRNAR-CCG, TRNAR-UCG, TRNAW-CCA
